Organism: Acididesulfobacillus acetoxydans, genome GCF_902729405.1 (Clostridia); 9 of 11 orthologous groups of one pathway present.

- PrsA, Phosphoribosylpyrophosphate synthetase (COG0462; EC 2.7.6.1): MNU25_RS02530 (WP_240983645.1, 313 aa)
- HisG, ATP phosphoribosyltransferase (COG0040; EC 2.4.2.17): MNU25_RS14885 (WP_240986874.1, 238 aa)
- HisI2, Phosphoribosyl-ATP pyrophosphohydrolase (COG0140; EC 3.6.1.31): MNU25_RS14850 (WP_240985778.1, 232 aa)
- HisI1, Phosphoribosyl-AMP cyclohydrolase (COG0139; EC 3.5.4.19): MNU25_RS14850 (WP_240985778.1, 232 aa)
- HisA, Phosphoribosylformimino-5-aminoimidazole carboxamide ribonucleotide (ProFAR) isomerase (COG0106; EC 5.3.1.16): MNU25_RS14860 (WP_240985780.1, 243 aa)
- HisF, Imidazole glycerol-phosphate, synthase subunit (COG0107; EC 4.3.2.10): MNU25_RS14855 (WP_240985779.1, 258 aa)
- HisH, Imidazole glycerol-phosphate synthase, glutamine amidotransferase subunit (COG0118; EC 4.3.2.10): MNU25_RS14865 (WP_240985781.1, 209 aa)
- HIS2, Histidinol phosphatase, PHP family (COG1387; EC 3.1.3.15): MNU25_RS12215 (WP_240986825.1, 241 aa), MNU25_RS17405 (WP_240986224.1, 257 aa)
- HisD, Histidinol dehydrogenase (COG0141; EC 1.1.1.23): MNU25_RS14880 (WP_240985782.1, 463 aa)
Not found in this genome: HisB2 (COG0131), HisB1/GmhB (COG0241)

Pathway or system: Histidine biosynthesis.
